EMBL GEMs Pseudoalteromonas luteoviolacea S4054249: Glycerophospholipid metabolism (part 1 of 2)
Organism: Pseudoalteromonas luteoviolacea S4054249
193 reactions and 21 genes.
The model file names no subsystems; reactions are grouped by the subsystem or pathway that their identifiers have in BiGG, VMH, KEGG or MetaCyc, so a group may be only a fragment of its pathway.

1. Acyl-(acyl carrier protein):phosphate acyltransferase (C12:0)
   Dodecanoyl-ACP (n-C12:0ACP) + H+ + Phosphate => Acyl carrier protein + Dodecanoly-phosphate (n-C12:0)  (cytosol)
   Genes: acpP [WP_010374019_1] and WP_046358590.1

2. Acyl-phosphate:glycerol-3-phosphate acyltransferase (C12:0)
   Dodecanoly-phosphate (n-C12:0) + Glycerol 3-phosphate => 1-dodecanoyl-sn-glycerol 3-phosphate + H+ + Phosphate  (cytosol)
   Genes: WP_046354437.1

3. 1-tetradecanoyl-sn-glycerol 3-phosphate O-acyltransferase (n-C12:0), EC 2.3.1.51
   1-dodecanoyl-sn-glycerol 3-phosphate + Dodecanoyl-ACP (n-C12:0ACP) => Acyl carrier protein + 1,2-didodecanoyl-sn-glycerol 3-phosphate  (cytosol)
   Genes: WP_046356127.1

4. CDP-diacylglycerol synthetase (n-C12:0), EC 2.7.7.41
   CTP + H+ + 1,2-didodecanoyl-sn-glycerol 3-phosphate => CDP-1,2-didodecanoylglycerol + Diphosphate  (cytosol)
   Genes: WP_046355135.1

5. Phosphatidylglycerol synthase (n-C12:0), EC 2.7.8.5
   CDP-1,2-didodecanoylglycerol + Glycerol 3-phosphate => CMP + H+ + Phosphatidylglycerophosphate (didodecanoyl, n-C12:0)  (cytosol)
   Genes: WP_046354816.1

6. Phosphatidylglycerol phosphate phosphatase (n-C14:0), EC 3.1.3.27
   H2O + Phosphatidylglycerophosphate (didodecanoyl, n-C12:0) => Phosphatidylglycerol (didodecanoyl, n-C12:0) + Phosphate  (cytosol)
   Genes: WP_046356676.1

7. Phosphatidylserine syntase (n-C12:0), EC 2.7.8.8
   CDP-1,2-didodecanoylglycerol + L-Serine => CMP + H+ + Phosphatidylserine (didodecanoyl, n-C12:0)  (cytosol)
   Genes: WP_046355339.1

8. Phosphatidylserine decarboxylase (n-C12:0), EC 4.1.1.65
   H+ + Phosphatidylserine (didodecanoyl, n-C12:0) => CO2 + Phosphatidylethanolamine (didodecanoyl, n-C12:0)  (cytosol)
   Genes: WP_046358317.1

9. Phosphatidate phosphatase (n-C12:0)
   H2O + 1,2-didodecanoyl-sn-glycerol 3-phosphate => 1,2-Diacyl-sn-glycerol (didodecanoyl, n-C12:0) + Phosphate  (cytosol)

10. Diacylglycerol kinase (n-C12:0)
   1,2-Diacyl-sn-glycerol (didodecanoyl, n-C12:0) + ATP => ADP + H+ + 1,2-didodecanoyl-sn-glycerol 3-phosphate  (cytosol)
   Genes: WP_046354901.1

11. Acylphosphatase (C12:0)
   Dodecanoly-phosphate (n-C12:0) + H2O => Dodecanoate (n-C12:0) + 2 H+ + Phosphate  (cytosol)
   Genes: WP_046356220.1

12. 2-acyl-glycerophospho-ethanolamine acyltransferase (n-C12:0)
   2-Acyl-sn-glycero-3-phosphoethanolamine (n-C12:0) + ATP + Dodecanoate (n-C12:0) => AMP + Phosphatidylethanolamine (didodecanoyl, n-C12:0) + Diphosphate  (cytosol)
   Genes: WP_046354701.1

13. 2-acyl-glycerophospho-glycerol acyltransferase (n-C12:0)
   2-Acyl-sn-glycero-3-phosphoglycerol (n-C12:0) + ATP + Dodecanoate (n-C12:0) => AMP + Phosphatidylglycerol (didodecanoyl, n-C12:0) + Diphosphate  (cytosol)
   Genes: WP_046354701.1

14. Acyl-(acyl carrier protein):phosphate acyltransferase (C14:0)
   H+ + Myristoyl-ACP (n-C14:0ACP) + Phosphate => Acyl carrier protein + Tetradecanoyl-phosphate (n-C14:0)  (cytosol)
   Genes: acpP [WP_010374019_1] and WP_046358590.1

15. Acyl-phosphate:glycerol-3-phosphate acyltransferase (C14:0)
   Glycerol 3-phosphate + Tetradecanoyl-phosphate (n-C14:0) => 1-tetradecanoyl-sn-glycerol 3-phosphate + H+ + Phosphate  (cytosol)
   Genes: WP_046354437.1

16. 1-tetradecanoyl-sn-glycerol 3-phosphate O-acyltransferase (n-C14:0), EC 2.3.1.51
   1-tetradecanoyl-sn-glycerol 3-phosphate + Myristoyl-ACP (n-C14:0ACP) => Acyl carrier protein + 1,2-ditetradecanoyl-sn-glycerol 3-phosphate  (cytosol)
   Genes: WP_046356127.1

17. CDP-diacylglycerol synthetase (n-C14:0), EC 2.7.7.41
   CTP + H+ + 1,2-ditetradecanoyl-sn-glycerol 3-phosphate => CDP-1,2-ditetradecanoylglycerol + Diphosphate  (cytosol)
   Genes: WP_046355135.1

18. Phosphatidylglycerol synthase (n-C14:0)
   CDP-1,2-ditetradecanoylglycerol + Glycerol 3-phosphate => CMP + H+ + Phosphatidylglycerophosphate (ditetradecanoyl, n-C14:0)  (cytosol)
   Genes: WP_046354816.1

19. Phosphatidylglycerol phosphate phosphatase (n-C14:0)
   H2O + Phosphatidylglycerophosphate (ditetradecanoyl, n-C14:0) => Phosphatidylglycerol (ditetradecanoyl, n-C14:0) + Phosphate  (cytosol)
   Genes: WP_046356676.1

20. Phosphatidylserine syntase (n-C14:0)
   CDP-1,2-ditetradecanoylglycerol + L-Serine => CMP + H+ + Phosphatidylserine (ditetradecanoyl, n-C14:0)  (cytosol)
   Genes: WP_046355339.1

21. Phosphatidylserine decarboxylase (n-C14:0)
   H+ + Phosphatidylserine (ditetradecanoyl, n-C14:0) => CO2 + Phosphatidylethanolamine (ditetradecanoyl, n-C14:0)  (cytosol)
   Genes: WP_046358317.1

22. Phosphatidate phosphatase (n-C14:0)
   H2O + 1,2-ditetradecanoyl-sn-glycerol 3-phosphate => 1,2-Diacyl-sn-glycerol (ditetradecanoyl, n-C14:0) + Phosphate  (cytosol)

23. Diacylglycerol kinase (n-C14:0)
   1,2-Diacyl-sn-glycerol (ditetradecanoyl, n-C14:0) + ATP => ADP + H+ + 1,2-ditetradecanoyl-sn-glycerol 3-phosphate  (cytosol)
   Genes: WP_046354901.1

24. Acylphosphatase (C14:0)
   H2O + Tetradecanoyl-phosphate (n-C14:0) => 2 H+ + Phosphate + Tetradecanoate (n-C14:0)  (cytosol)
   Genes: WP_046356220.1

25. 2-acyl-glycerophospho-ethanolamine acyltransferase (n-C14:0)
   2-Acyl-sn-glycero-3-phosphoethanolamine (n-C14:0) + ATP + Tetradecanoate (n-C14:0) => AMP + Phosphatidylethanolamine (ditetradecanoyl, n-C14:0) + Diphosphate  (cytosol)
   Genes: WP_046354701.1

26. 2-acyl-glycerophospho-glycerol acyltransferase (n-C14:0)
   2-Acyl-sn-glycero-3-phosphoglycerol (n-C14:0) + ATP + Tetradecanoate (n-C14:0) => AMP + Phosphatidylglycerol (ditetradecanoyl, n-C14:0) + Diphosphate  (cytosol)
   Genes: WP_046354701.1

27. Acyl-(acyl carrier protein):phosphate acyltransferase (C14:1)
   H+ + Phosphate + Cis-tetradec-7-enoyl-[acyl-carrier protein] (n-C14:1) => Acyl carrier protein + Tetradecanoyl-phosphate (n-C14:1)  (cytosol)
   Genes: acpP [WP_010374019_1] and WP_046358590.1

28. Acyl-phosphate:glycerol-3-phosphate acyltransferase (C14:1)
   Glycerol 3-phosphate + Tetradecanoyl-phosphate (n-C14:1) => 1-tetradec-7-enoyl-sn-glycerol 3-phosphate + H+ + Phosphate  (cytosol)
   Genes: WP_046354437.1

29. 1-tetradec-7-enoyl-sn-glycerol 3-phosphate O-acyltransferase (n-C14:1), EC 2.3.1.51
   1-tetradec-7-enoyl-sn-glycerol 3-phosphate + Cis-tetradec-7-enoyl-[acyl-carrier protein] (n-C14:1) => Acyl carrier protein + 1,2-ditetradec-7-enoyl-sn-glycerol 3-phosphate  (cytosol)
   Genes: WP_046356127.1

30. CDP-diacylglycerol synthetase (n-C14:1), EC 2.7.7.41
   CTP + H+ + 1,2-ditetradec-7-enoyl-sn-glycerol 3-phosphate => CDP-1,2-ditetradec-7-enoylglycerol + Diphosphate  (cytosol)
   Genes: WP_046355135.1

31. Phosphatidylglycerol synthase (n-C14:1)
   CDP-1,2-ditetradec-7-enoylglycerol + Glycerol 3-phosphate => CMP + H+ + Phosphatidylglycerophosphate (ditetradec-7-enoyl, n-C14:1)  (cytosol)
   Genes: WP_046354816.1

32. Phosphatidylglycerol phosphate phosphatase (n-C14:1)
   H2O + Phosphatidylglycerophosphate (ditetradec-7-enoyl, n-C14:1) => Phosphatidylglycerol (ditetradec-7-enoyl, n-C14:1) + Phosphate  (cytosol)
   Genes: WP_046356676.1

33. Phosphatidylserine syntase (n-C14:1)
   CDP-1,2-ditetradec-7-enoylglycerol + L-Serine => CMP + H+ + Phosphatidylserine (ditetradec-7-enoyl, n-C14:1)  (cytosol)
   Genes: WP_046355339.1

34. Phosphatidylserine decarboxylase (n-C14:1)
   H+ + Phosphatidylserine (ditetradec-7-enoyl, n-C14:1) => CO2 + Phosphatidylethanolamine (ditetradec-7-enoyl, n-C14:1)  (cytosol)
   Genes: WP_046358317.1

35. Phosphatidate phosphatase (n-C14:1)
   H2O + 1,2-ditetradec-7-enoyl-sn-glycerol 3-phosphate => 1,2-Diacyl-sn-glycerol (ditetradec-7-enoyl, n-C14:1) + Phosphate  (cytosol)

36. Diacylglycerol kinase (n-C14:1)
   1,2-Diacyl-sn-glycerol (ditetradec-7-enoyl, n-C14:1) + ATP => ADP + H+ + 1,2-ditetradec-7-enoyl-sn-glycerol 3-phosphate  (cytosol)
   Genes: WP_046354901.1

37. Acylphosphatase (C14:1)
   H2O + Tetradecanoyl-phosphate (n-C14:1) => 2 H+ + Phosphate + Tetradecenoate (n-C14:1)  (cytosol)
   Genes: WP_046356220.1

38. 2-acyl-glycerophospho-ethanolamine acyltransferase (n-C14:1)
   2-Acyl-sn-glycero-3-phosphoethanolamine (n-C14:1) + ATP + Tetradecenoate (n-C14:1) => AMP + Phosphatidylethanolamine (ditetradec-7-enoyl, n-C14:1) + Diphosphate  (cytosol)
   Genes: WP_046354701.1

39. 2-acyl-glycerophospho-glycerol acyltransferase (n-C14:1)
   2-Acyl-sn-glycero-3-phosphoglycerol (n-C14:1) + ATP + Tetradecenoate (n-C14:1) => AMP + Phosphatidylglycerol (ditetradec-7-enoyl, n-C14:1) + Diphosphate  (cytosol)
   Genes: WP_046354701.1

40. Acyl-(acyl carrier protein):phosphate acyltransferase (C16:0)
   H+ + Palmitoyl-ACP (n-C16:0ACP) + Phosphate => Acyl carrier protein + Hexadecanoyl-phosphate (n-C16:0)  (cytosol)
   Genes: acpP [WP_010374019_1] and WP_046358590.1

41. Acyl-phosphate:glycerol-3-phosphate acyltransferase (C16:0)
   Glycerol 3-phosphate + Hexadecanoyl-phosphate (n-C16:0) => 1-hexadecanoyl-sn-glycerol 3-phosphate + H+ + Phosphate  (cytosol)
   Genes: WP_046354437.1

42. 1-hexadecanoyl-sn-glycerol 3-phosphate O-acyltransferase (n-C16:0), EC 2.3.1.51
   1-hexadecanoyl-sn-glycerol 3-phosphate + Palmitoyl-ACP (n-C16:0ACP) => Acyl carrier protein + 1,2-dihexadecanoyl-sn-glycerol 3-phosphate  (cytosol)
   Genes: WP_046356127.1

43. CDP-diacylglycerol synthetase (n-C16:0), EC 2.7.7.41
   CTP + H+ + 1,2-dihexadecanoyl-sn-glycerol 3-phosphate => CDP-1,2-dihexadecanoylglycerol + Diphosphate  (cytosol)
   Genes: WP_046355135.1

44. CDPPT160
   CDP-1,2-dihexadecanoylglycerol + Myo-Inositol => CMP + H+ + Phosphatidyl 1D myo inositol  (cytosol)

45. Phosphatidylglycerol synthase (n-C16:0), EC 2.7.8.5
   CDP-1,2-dihexadecanoylglycerol + Glycerol 3-phosphate => CMP + H+ + Phosphatidylglycerophosphate (dihexadecanoyl, n-C16:0)  (cytosol)
   Genes: WP_046354816.1

46. Phosphatidylglycerol phosphate phosphatase (n-C16:0), EC 3.1.3.27
   H2O + Phosphatidylglycerophosphate (dihexadecanoyl, n-C16:0) => Phosphatidylglycerol (dihexadecanoyl, n-C16:0) + Phosphate  (cytosol)
   Genes: WP_046356676.1

47. Phosphatidylserine syntase (n-C16:0), EC 2.7.8.8
   CDP-1,2-dihexadecanoylglycerol + L-Serine => CMP + H+ + Phosphatidylserine (dihexadecanoyl, n-C16:0)  (cytosol)
   Genes: WP_046355339.1

48. Phosphatidylserine decarboxylase (n-C16:0), EC 4.1.1.65
   H+ + Phosphatidylserine (dihexadecanoyl, n-C16:0) => CO2 + Phosphatidylethanolamine (dihexadecanoyl, n-C16:0)  (cytosol)
   Genes: WP_046358317.1

49. Acylphosphatase (C16:0)
   H2O + Hexadecanoyl-phosphate (n-C16:0) => 2 H+ + Hexadecanoate (n-C16:0) + Phosphate  (cytosol)
   Genes: WP_046356220.1

50. 2-acyl-glycerophospho-ethanolamine acyltransferase (n-C16:0), EC 2.3.1.40
   2-Acyl-sn-glycero-3-phosphoethanolamine (n-C16:0) + ATP + Hexadecanoate (n-C16:0) => AMP + Phosphatidylethanolamine (dihexadecanoyl, n-C16:0) + Diphosphate  (cytosol)
   Genes: WP_046354701.1

51. 2-acyl-glycerophospho-glycerol acyltransferase (n-C16:0)
   2-Acyl-sn-glycero-3-phosphoglycerol (n-C16:0) + ATP + Hexadecanoate (n-C16:0) => AMP + Phosphatidylglycerol (dihexadecanoyl, n-C16:0) + Diphosphate  (cytosol)
   Genes: WP_046354701.1

52. Acyl-(acyl carrier protein):phosphate acyltransferase (C16:1)
   H+ + Cis-hexadec-9-enoyl-[acyl-carrier protein] (n-C16:1) + Phosphate => Acyl carrier protein + Hexadecanoyl-phosphate (n-C16:1)  (cytosol)
   Genes: acpP [WP_010374019_1] and WP_046358590.1

53. Acyl-phosphate:glycerol-3-phosphate acyltransferase (C16:1)
   Glycerol 3-phosphate + Hexadecanoyl-phosphate (n-C16:1) => 1-hexadec-9-enoyl-sn-glycerol 3-phosphate + H+ + Phosphate  (cytosol)
   Genes: WP_046354437.1

54. 1-hexadec-7-enoyl-sn-glycerol 3-phosphate O-acyltransferase (n-C16:1), EC 2.3.1.51
   1-hexadec-9-enoyl-sn-glycerol 3-phosphate + Cis-hexadec-9-enoyl-[acyl-carrier protein] (n-C16:1) => Acyl carrier protein + 1,2-dihexadec-9-enoyl-sn-glycerol 3-phosphate  (cytosol)
   Genes: WP_046356127.1

55. CDP-diacylglycerol synthetase (n-C16:1), EC 2.7.7.41
   CTP + H+ + 1,2-dihexadec-9-enoyl-sn-glycerol 3-phosphate => CDP-1,2-dihexadec-9-enoylglycerol + Diphosphate  (cytosol)
   Genes: WP_046355135.1

56. Phosphatidylglycerol synthase (n-C16:1), EC 2.7.8.5
   CDP-1,2-dihexadec-9-enoylglycerol + Glycerol 3-phosphate => CMP + H+ + Phosphatidylglycerophosphate (dihexadec-9-enoyl, n-C16:1)  (cytosol)
   Genes: WP_046354816.1

57. Phosphatidylglycerol phosphate phosphatase (n-C16:1), EC 3.1.3.27
   H2O + Phosphatidylglycerophosphate (dihexadec-9-enoyl, n-C16:1) => Phosphatidylglycerol (dihexadec-9-enoyl, n-C16:1) + Phosphate  (cytosol)
   Genes: WP_046356676.1

58. Phosphatidylserine syntase (n-C16:1), EC 2.7.8.8
   CDP-1,2-dihexadec-9-enoylglycerol + L-Serine => CMP + H+ + Phosphatidylserine (dihexadec-9-enoyl, n-C16:1)  (cytosol)
   Genes: WP_046355339.1

59. Phosphatidylserine decarboxylase (n-C16:1), EC 4.1.1.65
   H+ + Phosphatidylserine (dihexadec-9-enoyl, n-C16:1) => CO2 + Phosphatidylethanolamine (dihexadec-9enoyl, n-C16:1)  (cytosol)
   Genes: WP_046358317.1

60. Phosphatidate phosphatase (n-C16:1)
   H2O + 1,2-dihexadec-9-enoyl-sn-glycerol 3-phosphate => 1,2-Diacyl-sn-glycerol (dihexadec-9-enoyl, n-C16:1) + Phosphate  (cytosol)

61. Diacylglycerol kinase (n-C16:1)
   1,2-Diacyl-sn-glycerol (dihexadec-9-enoyl, n-C16:1) + ATP => ADP + H+ + 1,2-dihexadec-9-enoyl-sn-glycerol 3-phosphate  (cytosol)
   Genes: WP_046354901.1

62. Acylphosphatase (C16:1)
   H2O + Hexadecanoyl-phosphate (n-C16:1) => 2 H+ + Hexadecenoate (n-C16:1) + Phosphate  (cytosol)
   Genes: WP_046356220.1

63. 2-acyl-glycerophospho-ethanolamine acyltransferase (n-C16:1)
   2-Acyl-sn-glycero-3-phosphoethanolamine (n-C16:1) + ATP + Hexadecenoate (n-C16:1) => AMP + Phosphatidylethanolamine (dihexadec-9enoyl, n-C16:1) + Diphosphate  (cytosol)
   Genes: WP_046354701.1

64. 2-acyl-glycerophospho-glycerol acyltransferase (n-C16:1)
   2-Acyl-sn-glycero-3-phosphoglycerol (n-C16:1) + ATP + Hexadecenoate (n-C16:1) => AMP + Phosphatidylglycerol (dihexadec-9-enoyl, n-C16:1) + Diphosphate  (cytosol)
   Genes: WP_046354701.1

65. Acyl-(acyl carrier protein):phosphate acyltransferase (C18:0)
   H+ + Octadecanoyl-ACP (n-C18:0ACP) + Phosphate => Acyl carrier protein + Octadecanoyl-phosphate (n-C18:0)  (cytosol)
   Genes: acpP [WP_010374019_1] and WP_046358590.1

66. Acyl-phosphate:glycerol-3-phosphate acyltransferase (C18:0)
   Glycerol 3-phosphate + Octadecanoyl-phosphate (n-C18:0) => 1-octadecanoyl-sn-glycerol 3-phosphate + H+ + Phosphate  (cytosol)
   Genes: WP_046354437.1

67. 1-octadecanoyl-sn-glycerol 3-phosphate O-acyltransferase (n-C18:0), EC 2.3.1.51
   1-octadecanoyl-sn-glycerol 3-phosphate + Octadecanoyl-ACP (n-C18:0ACP) => Acyl carrier protein + 1,2-dioctadecanoyl-sn-glycerol 3-phosphate  (cytosol)
   Genes: WP_046356127.1

68. CDP-diacylglycerol synthetase (n-C18:0), EC 2.7.7.41
   CTP + H+ + 1,2-dioctadecanoyl-sn-glycerol 3-phosphate => CDP-1,2-dioctadecanoylglycerol + Diphosphate  (cytosol)
   Genes: WP_046355135.1

69. Phosphatidylglycerol synthase (n-C18:0), EC 2.7.8.5
   CDP-1,2-dioctadecanoylglycerol + Glycerol 3-phosphate => CMP + H+ + Phosphatidylglycerophosphate (dioctadecanoyl, n-C18:0)  (cytosol)
   Genes: WP_046354816.1

70. Phosphatidylglycerol phosphate phosphatase (n-C18:0), EC 3.1.3.27
   H2O + Phosphatidylglycerophosphate (dioctadecanoyl, n-C18:0) => Phosphatidylglycerol (dioctadecanoyl, n-C18:0) + Phosphate  (cytosol)
   Genes: WP_046356676.1

71. Phosphatidylserine syntase (n-C18:0), EC 2.7.8.8
   CDP-1,2-dioctadecanoylglycerol + L-Serine => CMP + H+ + Phosphatidylserine (dioctadecanoyl, n-C18:0)  (cytosol)
   Genes: WP_046355339.1

72. Phosphatidylserine decarboxylase (n-C18:0), EC 4.1.1.65
   H+ + Phosphatidylserine (dioctadecanoyl, n-C18:0) => CO2 + Phosphatidylethanolamine (dioctadecanoyl, n-C18:0)  (cytosol)
   Genes: WP_046358317.1

73. Phosphatidate phosphatase (n-C18:0)
   H2O + 1,2-dioctadecanoyl-sn-glycerol 3-phosphate => 1,2-Diacyl-sn-glycerol (dioctadecanoyl, n-C18:0) + Phosphate  (cytosol)

74. Diacylglycerol kinase (n-C18:0)
   1,2-Diacyl-sn-glycerol (dioctadecanoyl, n-C18:0) + ATP => ADP + H+ + 1,2-dioctadecanoyl-sn-glycerol 3-phosphate  (cytosol)
   Genes: WP_046354901.1

75. Acylphosphatase (C18:0)
   H2O + Octadecanoyl-phosphate (n-C18:0) => 2 H+ + Octadecanoate (n-C18:0) + Phosphate  (cytosol)
   Genes: WP_046356220.1

76. 2-acyl-glycerophospho-ethanolamine acyltransferase (n-C18:0), EC 2.3.1.40
   2-Acyl-sn-glycero-3-phosphoethanolamine (n-C18:0) + ATP + Octadecanoate (n-C18:0) => AMP + Phosphatidylethanolamine (dioctadecanoyl, n-C18:0) + Diphosphate  (cytosol)
   Genes: WP_046354701.1

77. 2-acyl-glycerophospho-glycerol acyltransferase (n-C18:0)
   2-Acyl-sn-glycero-3-phosphoglycerol (n-C18:0) + ATP + Octadecanoate (n-C18:0) => AMP + Phosphatidylglycerol (dioctadecanoyl, n-C18:0) + Diphosphate  (cytosol)
   Genes: WP_046354701.1

78. Acyl-(acyl carrier protein):phosphate acyltransferase (C18:1)
   H+ + Cis-octadec-11-enoyl-[acyl-carrier protein] (n-C18:1) + Phosphate => Acyl carrier protein + Octadecanoyl-phosphate (n-C18:1)  (cytosol)
   Genes: acpP [WP_010374019_1] and WP_046358590.1

79. Acyl-phosphate:glycerol-3-phosphate acyltransferase (C18:1)
   Glycerol 3-phosphate + Octadecanoyl-phosphate (n-C18:1) => 1-octadec-11-enoyl-sn-glycerol 3-phosphate + H+ + Phosphate  (cytosol)
   Genes: WP_046354437.1

80. 1-octadec-7-enoyl-sn-glycerol 3-phosphate O-acyltransferase (n-C18:1), EC 2.3.1.51
   1-octadec-11-enoyl-sn-glycerol 3-phosphate + Cis-octadec-11-enoyl-[acyl-carrier protein] (n-C18:1) => Acyl carrier protein + 1,2-dioctadec-11-enoyl-sn-glycerol 3-phosphate  (cytosol)
   Genes: WP_046356127.1

81. CDP-diacylglycerol synthetase (n-C18:1), EC 2.7.7.41
   CTP + H+ + 1,2-dioctadec-11-enoyl-sn-glycerol 3-phosphate => CDP-1,2-dioctadec-11-enoylglycerol + Diphosphate  (cytosol)
   Genes: WP_046355135.1

82. Phosphatidylglycerol synthase (n-C18:1), EC 2.7.8.5
   CDP-1,2-dioctadec-11-enoylglycerol + Glycerol 3-phosphate => CMP + H+ + Phosphatidylglycerophosphate (dioctadec-11-enoyl, n-C18:1)  (cytosol)
   Genes: WP_046354816.1

83. Phosphatidylglycerol phosphate phosphatase (n-C18:1), EC 3.1.3.27
   H2O + Phosphatidylglycerophosphate (dioctadec-11-enoyl, n-C18:1) => Phosphatidylglycerol (dioctadec-11-enoyl, n-C18:1) + Phosphate  (cytosol)
   Genes: WP_046356676.1

84. Phosphatidylserine syntase (n-C18:1), EC 2.7.8.8
   CDP-1,2-dioctadec-11-enoylglycerol + L-Serine => CMP + H+ + Phosphatidylserine (dioctadec-11-enoyl, n-C18:1)  (cytosol)
   Genes: WP_046355339.1

85. Phosphatidylserine decarboxylase (n-C18:1), EC 4.1.1.65
   H+ + Phosphatidylserine (dioctadec-11-enoyl, n-C18:1) => CO2 + Phosphatidylethanolamine (dioctadec-11-enoyl, n-C18:1)  (cytosol)
   Genes: WP_046358317.1

86. Phosphatidate phosphatase (n-C18:1)
   H2O + 1,2-dioctadec-11-enoyl-sn-glycerol 3-phosphate => 1,2-Diacyl-sn-glycerol (dioctadec-11-enoyl, n-C18:1) + Phosphate  (cytosol)

87. Diacylglycerol kinase (n-C18:1)
   1,2-Diacyl-sn-glycerol (dioctadec-11-enoyl, n-C18:1) + ATP => ADP + H+ + 1,2-dioctadec-11-enoyl-sn-glycerol 3-phosphate  (cytosol)
   Genes: WP_046354901.1

88. Acylphosphatase (C18:1)
   H2O + Octadecanoyl-phosphate (n-C18:1) => 2 H+ + Octadecenoate (n-C18:1) + Phosphate  (cytosol)
   Genes: WP_046356220.1

89. 2-acyl-glycerophospho-ethanolamine acyltransferase (n-C18:1)
   2-Acyl-sn-glycero-3-phosphoethanolamine (n-C18:1) + ATP + Octadecenoate (n-C18:1) => AMP + Phosphatidylethanolamine (dioctadec-11-enoyl, n-C18:1) + Diphosphate  (cytosol)
   Genes: WP_046354701.1

90. 2-acyl-glycerophospho-glycerol acyltransferase (n-C18:1)
   2-Acyl-sn-glycero-3-phosphoglycerol (n-C18:1) + ATP + Octadecenoate (n-C18:1) => AMP + Phosphatidylglycerol (dioctadec-11-enoyl, n-C18:1) + Diphosphate  (cytosol)
   Genes: WP_046354701.1

91. Diacylglycerol kinase (n-C16:0), EC 2.7.1.107
   1,2-Diacyl-sn-glycerol (dihexadecanoyl, n-C16:0) + ATP => ADP + H+ + 1,2-dihexadecanoyl-sn-glycerol 3-phosphate  (cytosol)
   Genes: WP_046354901.1

92. Lysophospholipase L2 (2-acylglycerophosphotidate, n-C12:0), EC 3.1.1.5
   2-dodecanoyl-sn-glycerol 3-phosphate + H2O => Dodecanoate (n-C12:0) + Glycerol 3-phosphate + 2 H+  (cytosol)
   Genes: WP_046356132.1

93. Glycerol-3-phosphate acyltransferase (C12:0), EC 2.3.1.15
   Dodecanoyl-ACP (n-C12:0ACP) + Glycerol 3-phosphate => 1-dodecanoyl-sn-glycerol 3-phosphate + Acyl carrier protein  (cytosol)
   Genes: WP_046358408.1 or (acpP [WP_010374019_1] and WP_046358408.1)

94. Glycerol-3-phosphate acyltransferase (C14:0), EC 2.3.1.15
   Glycerol 3-phosphate + Myristoyl-ACP (n-C14:0ACP) => 1-tetradecanoyl-sn-glycerol 3-phosphate + Acyl carrier protein  (cytosol)
   Genes: WP_046358408.1 or (acpP [WP_010374019_1] and WP_046358408.1)

95. Glycerol-3-phosphate acyltransferase (C14:1), EC 2.3.1.15
   Glycerol 3-phosphate + Cis-tetradec-7-enoyl-[acyl-carrier protein] (n-C14:1) => 1-tetradec-7-enoyl-sn-glycerol 3-phosphate + Acyl carrier protein  (cytosol)
   Genes: WP_046358408.1 or (acpP [WP_010374019_1] and WP_046358408.1)

96. Glycerol-3-phosphate acyltransferase (C16:0), EC 2.3.1.15
   Glycerol 3-phosphate + Palmitoyl-ACP (n-C16:0ACP) => 1-hexadecanoyl-sn-glycerol 3-phosphate + Acyl carrier protein  (cytosol)
   Genes: WP_046354027.1 or WP_046358408.1 or (acpP [WP_010374019_1] and WP_046358408.1)

97. Glycerol-3-phosphate acyltransferase (C16:1), EC 2.3.1.15
   Glycerol 3-phosphate + Cis-hexadec-9-enoyl-[acyl-carrier protein] (n-C16:1) => 1-hexadec-9-enoyl-sn-glycerol 3-phosphate + Acyl carrier protein  (cytosol)
   Genes: WP_046354027.1 or WP_046358408.1 or (acpP [WP_010374019_1] and WP_046358408.1)

98. Glycerol-3-phosphate acyltransferase (C18:0), EC 2.3.1.15
   Glycerol 3-phosphate + Octadecanoyl-ACP (n-C18:0ACP) => 1-octadecanoyl-sn-glycerol 3-phosphate + Acyl carrier protein  (cytosol)
   Genes: WP_046354027.1 or WP_046358408.1 or (acpP [WP_010374019_1] and WP_046358408.1)

99. Glycerol-3-phosphate acyltransferase (C18:1), EC 2.3.1.15
   Glycerol 3-phosphate + Cis-octadec-11-enoyl-[acyl-carrier protein] (n-C18:1) => 1-octadec-11-enoyl-sn-glycerol 3-phosphate + Acyl carrier protein  (cytosol)
   Genes: WP_046354027.1 or WP_046358408.1 or (acpP [WP_010374019_1] and WP_046358408.1)

100. Glycerol-3-phosphate dehydrogenase (NAD), EC 1.1.1.94
   Glycerol 3-phosphate + NAD+ <=> Dihydroxyacetone phosphate + H+ + NADH  (cytosol)
   Genes: WP_046354607.1